# L484_023493 targets

Organism: Morus notabilis
Source: PlantRegMap
Method: promoter motif matches that lie in conserved elements or pass the FunTFBS conservation filter

Targets with a functional binding site (FunTFBS) (10):
L484_020006, L484_023311, L484_005136, L484_027660, hypothetical, L484_024748, L484_016656, L484_021572, L484_008495, L484_002452

Targets with a motif in a conserved element (70):
L484_014914, L484_027968, L484_017067, L484_020109, L484_010740, L484_007645, L484_025211, L484_009796, L484_002183, L484_023872, L484_022926, L484_000919, L484_003114, L484_023973, L484_026274, L484_024371, L484_009669, L484_010585, L484_016951, L484_009051, L484_003410, L484_011012, L484_012287, L484_019163, L484_017068,
L484_007033, L484_010781, L484_028023, L484_019625, L484_020171, L484_024370, L484_025590, L484_008581, L484_024236, L484_005266, L484_025863, L484_012959, L484_004779, L484_008503, L484_008030, L484_018150, L484_011481, L484_000832, L484_009607, L484_022171, L484_022380, L484_023747, L484_014636, L484_024063, L484_015308,
L484_021640, L484_020035, L484_021225, L484_001469, L484_004515, L484_022974, L484_009159, L484_008580, L484_020469, L484_011929, L484_002616, L484_001089, L484_006461, L484_017708, L484_010896, L484_011904, L484_019441, L484_026193, L484_008794, L484_010443
